AGORA2 Paeniclostridium sordellii JGS6956: Starch and sucrose metabolism
Organism: Paeniclostridium sordellii JGS6956
4 reactions and 5 genes.
Reactions are grouped by the subsystem they have in other AGORA2 strains.

1. glycogen synthase (ADPGlc), EC 2.4.1.21
   ADP alpha-D-glucoside(2-) -> ADP + Glycogen + proton  (cytoplasm)
   Genes: Paeniclostridium_sordellii_JGS6956__.RAST.CDS.3407
   MetaNetX MNXR80378

2. glycogen phosphorylase
   Glycogen + hydrogenphosphate -> D-Glucose 1-phosphate  (cytoplasm)
   Genes: Paeniclostridium_sordellii_JGS6956__.RAST.CDS.3406
   MetaNetX MNXR93939

3. Alpha-Glucosidase, EC 3.2.1.20
   Water + Maltose -> 2 D-glucose  (cytoplasm)
   Genes: Paeniclostridium_sordellii_JGS6956__.RAST.CDS.212
   KEGG R00028; MetaNetX MNXR101350

4. maltose O-acetyltransferase, EC 2.3.1.79
   Acetyl-CoA + Maltose <-> Acetyl-maltose + Coenzyme A  (cytoplasm)
   Genes: Paeniclostridium_sordellii_JGS6956__.RAST.CDS.123 or Paeniclostridium_sordellii_JGS6956__.RAST.CDS.213
   MetaNetX MNXR3392

Genes: Paeniclostridium_sordellii_JGS6956__.RAST.CDS.3406, Paeniclostridium_sordellii_JGS6956__.RAST.CDS.3407, Paeniclostridium_sordellii_JGS6956__.RAST.CDS.212, Paeniclostridium_sordellii_JGS6956__.RAST.CDS.123, Paeniclostridium_sordellii_JGS6956__.RAST.CDS.213